Peptidoglycan recycling in Streptomyces tirandamycinicus

Class: Cell wall biogenesis. Proteins placed by automatic annotation (unreviewed entries).

Member: anhydro-N-acetylmuramic acid kinase (EC 2.7.1.170). Genes: anmK (DDW44_28935, A0A2S1T187)
  1,6-anhydro-N-acetyl-beta-muramate + ATP + H2O = N-acetyl-D-muramate 6-phosphate + ADP + H(+) [RHEA:24952]
